A KEGG organism pathway
Organism: Sphingomonas lacunae (Prokaryotes > Bacteria > Alphaproteobacteria > Sphingomonas)
Derived from the reference map by orthology, which does not show that the pathway is active here.

[Reaction sequence 1]
1. UDP-glucose => UDP-glucuronate. UDP-glucose + H2O + 2 NAD+ <=> UDP-glucuronate + 2 NADH + 2 H+ (R00286, EC 1.1.1.22). Catalysed by UDPglucose 6-dehydrogenase: GV829_08405.
2. UDP-glucuronate <=> UDP-D-galacturonate (R01385, EC 5.1.3.6). Catalysed by UDP-glucuronate 4-epimerase: GV829_10070.

[Further reactions]
* L-Gulonate <=> L-Gulono-1,4-lactone. L-Gulono-1,4-lactone + H2O <=> L-Gulonate (R02933, EC 3.1.1.17). Catalysed by gluconolactonase: GV829_05720.
* GDP-mannose <=> GDP-L-galactose (R00889, EC 5.1.3.18). Catalysed by GDP-D-mannose 3', 5'-epimerase: GV829_10155.
* D-Glucuronolactone <=> D-Glucarate. D-Glucuronolactone + NAD+ + 2 H2O <=> D-Glucarate + NADH + H+ (R02957, EC 1.2.1.3). Catalysed by aldehyde dehydrogenase (NAD+): GV829_02460, GV829_04740.
* 2,5-Dioxopentanoate <=> 2-Oxoglutarate. 2,5-Dioxopentanoate + NADP+ + H2O <=> 2-Oxoglutarate + NADPH + H+ (R00264, EC 1.2.1.3). Catalysed by aldehyde dehydrogenase (NAD+): GV829_02460, GV829_04740.
* GDP-mannose <=> GDP-L-gulose (R07672, EC 5.1.3.18). Catalysed by GDP-D-mannose 3', 5'-epimerase: GV829_10155.
* GDP-L-gulose <=> GDP-L-galactose (R07673, EC 5.1.3.-). Catalysed by GDP-D-mannose 3', 5'-epimerase: GV829_10155.

Name of this pathway: Ascorbate and aldarate metabolism - Sphingomonas lacunae
KEGG pathway slan00053
Class: Metabolism > Carbohydrate metabolism

[Modules complete in this genome]
* UDP-GlcA/GalA biosynthesis, UDP-Glc => UDP-GlcA => UDP-GalA (M00999)
